# Mos
Organism: Mus musculus (translated from human by orthology)
Identifier: P00536
Protein name: Proto-oncogene serine/threonine-protein kinase mos

Regulation collected from pathway and interaction resources:
Hsp90aa1 (Heat shock protein HSP 90-alpha) activates Mos [HINT, Lit-BM-17, Wang; PMID 32707033, 22939624, 25036637]
Mos (Proto-oncogene serine/threonine-protein kinase mos) acts on Mos [Kinexus, phosphoELM; PMID 8622681, 9632642]
Hsp90ab1 (Heat shock protein HSP 90-beta) activates Mos [HINT, Wang; PMID 32707033]
Prkaca (cAMP-dependent protein kinase catalytic subunit alpha) acts on Mos [phosphoELM; PMID 8622681]
Signalling regulators without a cited paper, each activates Mos: Hras, Kras, Mras, Nras, Rras, Rras2 [Wang]
Phosphorylation at Ser3 by Mos [KEA, PhosphoSite; PMID 9632642]
Phosphorylation at Ser25 by Mos [PhosphoSite]; Prkaca [PhosphoSite]
Phosphorylation at Ser71 by Prkaca [PhosphoSite]
Phosphorylation at Ser232 by Mos [PhosphoSite]; Prkaca [PhosphoSite]
Binding partners, no direction known: Fkbp5 [HINT, IntAct, Lit-BM-17; PMID 32707033, 33961781, 25036637, 26186194]; Fyn [DOMINO, SPIKE; PMID 17474147]; Homer3 [HuRI, IntAct; PMID 21516116, 25416956, 32296183]; Krt15 [HuRI, IntAct; PMID 25416956, 32296183]; Mtus2 [HuRI, IntAct; PMID 30886144, 32296183]; Ppp2r5a [HINT, HuRI, IntAct; PMID 32707033, 32296183]; Traf1 [HuRI, IntAct; PMID 25416956, 32296183]; Ushbp1 [HuRI, IntAct; PMID 25416956, 32296183]